A KEGG organism pathway
Organism: Rattus norvegicus (rat) (Eukaryotes > Animals > Mammals > Rodents)
Genes are placed on KEGG's reference pathway by orthology. The organism may not use every step.

Interactions and regulation
  Key: -> activation, -| inhibition, => induced expression, =| repressed expression, --- binding, -+- dissociation, ..> indirect effect, -/- lost interaction, ... state change.
  Tetrahydrobiopterin is linked to Nos3 (relation type not given)
  Nos3 -> Nitric oxide
  Heparan sulfate/Chondroitin sulfate/Hyaluronate --- Sdc4 group (Sdc4, Sdc1, Sdc2, Gpc1)
  Sdc4 group -> the complex of Nos3 + Cav1/Cav3/Cav2 + Calm1 group (Calm1, Calm3, Calml3, Calml5, Calm2, Calml4) + Hsp90aa1/Hsp90ab1/Hsp90b1 (indirect effect)
  Calcium cation -> Nos3 (indirect effect)
  Keap1 -+- Nfe2l2
  Nfe2l2 => Hmox1; Gsto1 group (Gsto1, Mgst1, Gsta1, Gsta2, Gstm1, Gstm2, Gstp1, Gstt1, Mgst3, Gstp3, Gstt2, Mgst2, Gsta4, Gsto2, Gsta3l1, Gsta5, Gsta3, Gstm6, Gstm4, Gsta6, Gstm3, Gstm5, Gstt4, Gstm7, 100911464 [GSTP]); Nqo1; Sqstm1; Txn1/Txn2; Nos3; Nppc; Ass1; Thbd; Plat
  Pecam1 -> Pik3ca group (Pik3ca, Pik3r1, Pik3r2, Pik3cd, Pik3r3, Pik3cb) (indirect effect)
  Pik3ca group -> Akt1/Akt2/Akt3; Itgb3/Itgav/Itga2b (indirect effect)
  Akt1/Akt2/Akt3 -> Nos3 (phosphorylation)
  Itgb3/Itgav/Itga2b -> Src
  Src -> Ptk2 (phosphorylation)
  Ptk2 -> Akt1/Akt2/Akt3 (indirect effect)
  Ptk2 -> Arhgef2
  Arhgef2 -> Rhoa/Rhoal1
  Rhoa/Rhoal1 -> Actg1l1/Actg1/Actb
  the complex of Cdh5 + Kdr + Ctnnb1 -> Prkaa1/Prkaa2; Pik3ca group (indirect effect)
  Map2k5 -> Mapk7 (phosphorylation)
  Mapk7 -> Nfe2l2 (phosphorylation)
  Mef2a/Mef2c => Klf2
  Klf2 => Hmox1; Gsto1 group; Nqo1; Sqstm1; Txn1/Txn2; Nos3; Nppc; Ass1; Thbd; Plat
  Klf2 --- Rela/Nfkb1
  Rela/Nfkb1 => Mmp2/Mmp9; Ctsl; Ccl2/Ccl12; Vcam1; Icam1; Sele; Tnf; Il1a/Il1b; Ifng; Pdgfb/Pdgfa; Edn1; Vegfa
  Nfe2l2 -> Dusp1 (indirect effect)
  Dusp1 -| Mapk8/Mapk10/Mapk9; Mapk13 group (Mapk13, Mapk12, Mapk11, Mapk14) (phosphorylation)
  Mapk13 group -> Jun/Fos (phosphorylation)
  Jun/Fos => Mmp2/Mmp9; Ctsl; Ccl2/Ccl12; Vcam1; Icam1; Sele; Tnf; Il1a/Il1b; Ifng; Pdgfb/Pdgfa; Edn1; Vegfa
  Mapk8/Mapk10/Mapk9 -> Jun/Fos (phosphorylation)
  the complex of Cdh5 + Pecam1 + Kdr -> Itgb3/Itgav (indirect effect)
  Itgb3/Itgav -> Rela/Nfkb1 (indirect effect)
  Tnfrsf1a -> Map3k7; Map3k5 (indirect effect)
  Map3k7 -> Ikbkg/Chuk/Ikbkb (phosphorylation)
  Ikbkg/Chuk/Ikbkb -> Rela/Nfkb1 (indirect effect)
  Map3k5 -> Map2k4/Map2k7; Map2k6/Map2k4 (phosphorylation)
  Map2k6/Map2k4 -> Mapk13 group (phosphorylation)
  Map2k4/Map2k7 -> Mapk8/Mapk10/Mapk9 (phosphorylation)
  Il1r2/Il1r1 -> Map3k7; Map3k5 (indirect effect)
  Tp53 --- Sumo1 group (Sumo1, Sumo3, Sumo4, Sumo2)
  Bmp4 -> Bmpr2 group (Bmpr2, Acvr2b, Acvr2a, Bmpr1b, Acvr1, Bmpr1a)
  Bmpr2 group -> the complex of Nox1 + Cyba + Ncf1 + Ncf2 + Rac1/Rac2 (indirect effect)
  the complex of Nox1 + Cyba + Ncf1 + Ncf2 + Rac1/Rac2 -> Superoxide (indirect effect)
  Peroxynitrite -> Prkcz (indirect effect)
  Prkcz -| Mapk7 (phosphorylation)
  Prkcz --- Pias4
  the complex of Pias4 + Prkcz -> the complex of Tp53 + Sumo1 group
  Tp53 -| Bcl2 (indirect effect)

Genes
  Nqo1 (24314): NAD(P)H dehydrogenase [quinone] 1 [K00355; EC 1.6.5.2]
  Hmox1 (24451): heme oxygenase 1 [K00510; EC 1.14.14.18]
  Gsto1 (114846): glutathione S-transferase omega-1 [K00799; EC 2.5.1.18]
  Mgst1 (171341): microsomal glutathione S-transferase 1 [K00799; EC 2.5.1.18]
  Gsta1 (24421): glutathione S-transferase alpha-3 [K00799; EC 2.5.1.18]
  Gsta2 (24422): glutathione S-transferase alpha-1 [K00799; EC 2.5.1.18]
  Gstm1 (24423): glutathione S-transferase Mu 1 [K00799; EC 2.5.1.18]
  Gstm2 (24424): glutathione S-transferase Mu 2 [K00799; EC 2.5.1.18]
  Gstt1 (25260): glutathione S-transferase theta-1 [K00799; EC 2.5.1.18]
  Mgst3 (289197): microsomal glutathione S-transferase 3 [K00799; EC 2.5.1.18]
  Gstt2 (29487): glutathione S-transferase theta-2 [K00799; EC 2.5.1.18]
  Mgst2 (295037): microsomal glutathione S-transferase 2 [K00799; EC 2.5.1.18]
  Gstm5l (295362): glutathione S-transferase, mu 6-like [K00799; EC 2.5.1.18]
  Gsta4 (300850): glutathione S-transferase alpha-4 [K00799; EC 2.5.1.18]
  Gsto2 (309465): glutathione S-transferase omega-2 [K00799; EC 2.5.1.18]
  Gsta3l1 (363205): glutathione S-transferase [K00799; EC 2.5.1.18]
  Gsta5 (494499): glutathione S-transferase alpha-2 [K00799; EC 2.5.1.18]
  Gsta3 (494500): glutathione S-transferase alpha-5 isoform 1 [K00799; EC 2.5.1.18]
  Mgst3l1 (498340): glutathione S-transferase 3, mitochondrial-like [K00799; EC 2.5.1.18]
  Gstt3 (499422): glutathione S-transferase, theta 3 [K00799; EC 2.5.1.18]
  Gstm6 (499688): glutathione S-transferase Mu 6 [K00799; EC 2.5.1.18]
  Gstm4 (499689): glutathione S-transferase Mu 4 [K00799; EC 2.5.1.18]
  Gsta6 (501110): glutathione S-transferase A6 [K00799; EC 2.5.1.18]
  Gstm3 (57298): glutathione S-transferase Mu 3 [K00799; EC 2.5.1.18]
  Gstm5 (64352): glutathione S-transferase Mu 5 [K00799; EC 2.5.1.18]
  Gstt4 (686922): glutathione S-transferase theta-4 [K00799; EC 2.5.1.18]
  Gstm7 (81869): glutathione S-transferase Mu 7 [K00799; EC 2.5.1.18]
  134484121: LOW QUALITY PROTEIN: phosphatidylinositol 4,5-bisphosphate 3-kinase catalytic subunit alpha isoform-like [K00922; EC 2.7.1.153]
  Pik3ca (170911): phosphatidylinositol 4,5-bisphosphate 3-kinase catalytic subunit alpha isoform [K00922; EC 2.7.1.153]
  Pik3cg (298947): phosphatidylinositol-4,5-bisphosphate 3-kinase catalytic subunit gamma isoform [K00922; EC 2.7.1.153]
  Pik3cd (366508): phosphatidylinositol 4,5-bisphosphate 3-kinase catalytic subunit delta isoform [K00922; EC 2.7.1.153]
  Pik3cb (85243): phosphatidylinositol 4,5-bisphosphate 3-kinase catalytic subunit beta isoform [K00922; EC 2.7.1.153]
  Plat (25692): tissue-type plasminogen activator precursor [K01343; EC 3.4.21.68]
  Ctsl (25697): procathepsin L preproprotein [K01365; EC 3.4.22.15]
  Mmp2 (81686): 72 kDa type IV collagenase precursor [K01398; EC 3.4.24.24]
  Mmp9 (81687): matrix metalloproteinase-9 precursor [K01403; EC 3.4.24.35]
  Ass1 (25698): argininosuccinate synthase [K01940; EC 6.3.4.5]
  Ctnnb1 (84353): catenin beta-1 [K02105]
  Bcl2 (24224): apoptosis regulator Bcl-2 [K02161]
  Calm1 (24242): calmodulin-1 [K02183]
  Calm3 (24244): calmodulin-3 [K02183]
  Calml3 (307100): calmodulin-like protein 3 [K02183]
  Calml5 (364774): calmodulin-like protein 5 [K02183]
  Calm2 (50663): calmodulin-2 [K02183]
  Calml4 (691455): calmodulin-like protein 4 [K02183]
  Nfkb1 (81736): nuclear factor NF-kappa-B p105 subunit [K02580]
  Pik3r1 (25513): phosphatidylinositol 3-kinase regulatory subunit alpha [K02649]
  Pik3r2 (29741): phosphatidylinositol 3-kinase regulatory subunit beta [K02649]
  Pik3r5 (497931): phosphoinositide 3-kinase regulatory subunit 5 [K02649]
  Pik3r3 (60664): phosphatidylinositol 3-kinase regulatory subunit gamma [K02649]
  Tnf (24835): tumor necrosis factor [K03156]
  Tnfrsf1a (25625): tumor necrosis factor receptor superfamily member 1A precursor [K03158]
  Txn1 (116484): thioredoxin [K03671]
  Txn2 (79462): thioredoxin, mitochondrial precursor [K03671]
  Thbd (83580): thrombomodulin precursor [K03907]
  Hsp90aa1 (299331): heat shock protein HSP 90-alpha [K04079]
  Hsp90ab1 (301252): heat shock protein HSP 90-beta [K04079]
  Pdgfa (25266): platelet-derived growth factor subunit A precursor [K04359]
  Fos (314322): proto-oncogene c-Fos [K04379]
  Il1a (24493): interleukin-1 alpha [K04383]
  Il1r1 (25663): interleukin-1 receptor type 1 [K04386]
  Il1r2 (117022): interleukin-1 receptor type 2 precursor [K04387]
  Rac1 (363875): ras-related C3 botulinum toxin substrate 1 [K04392]
  Map3k5 (365057): mitogen-activated protein kinase kinase kinase 5 [K04426; EC 2.7.11.25]
  Map3k7 (313121): mitogen-activated protein kinase kinase kinase 7 [K04427; EC 2.7.11.25]
  Map2k4 (287398): dual specificity mitogen-activated protein kinase kinase 4 [K04430; EC 2.7.12.2]
  Map2k7 (363855): dual specificity mitogen-activated protein kinase kinase 7 [K04431; EC 2.7.12.2]
  Map2k6 (114495): dual specificity mitogen-activated protein kinase kinase 6 [K04433; EC 2.7.12.2]
  Mapk8 (116554): mitogen-activated protein kinase 8 [K04440; EC 2.7.11.24]
  Mapk10 (25272): mitogen-activated protein kinase 10 isoform 2 [K04440; EC 2.7.11.24]
  Mapk9 (50658): mitogen-activated protein kinase 9 isoform 2 [K04440; EC 2.7.11.24]
  Mapk13 (29513): mitogen-activated protein kinase 13 [K04441; EC 2.7.11.24]
  Mapk12 (60352): mitogen-activated protein kinase 12 [K04441; EC 2.7.11.24]
  Mapk11 (689314): mitogen-activated protein kinase 11 [K04441; EC 2.7.11.24]
  Mapk14 (81649): mitogen-activated protein kinase 14 [K04441; EC 2.7.11.24]
  Jun (24516): transcription factor AP-1 [K04448]
  Tp53 (24842): cellular tumor antigen p53 [K04451]
  Mef2c (499497): myocyte-specific enhancer factor 2C isoform X1 [K04454]
  Akt1 (24185): RAC-alpha serine/threonine-protein kinase [K04456; EC 2.7.11.1]
  Akt2 (25233): RAC-beta serine/threonine-protein kinase [K04456; EC 2.7.11.1]
  Akt3 (29414): RAC-gamma serine/threonine-protein kinase [K04456; EC 2.7.11.1]
  Map2k5 (29568): dual specificity mitogen-activated protein kinase kinase 5 isoform a [K04463; EC 2.7.12.2]
  Mapk7 (114509): mitogen-activated protein kinase 7 [K04464; EC 2.7.11.24]
  Chuk (309361): inhibitor of nuclear factor kappa-B kinase subunit alpha [K04467; EC 2.7.11.10]
  Rhoa (117273): transforming protein RhoA [K04513]
  Rhoal1 (297173): ras homolog gene family, member A [K04513]
  Il1b (24494): interleukin-1 beta [K04519]
  Bmp4 (25296): bone morphogenetic protein 4 precursor [K04662]
  Acvr2a (29263): activin receptor type-2A precursor [K04670; EC 2.7.11.30]
  Bmpr2 (140590): bone morphogenetic protein receptor type-2 precursor [K04671; EC 2.7.11.30]
  Bmpr1a (81507): bone morphogenetic protein receptor type-1A precursor [K04673; EC 2.7.11.30]
  Acvr1 (79558): activin receptor type-1 precursor [K04675; EC 2.7.11.30]
  Ifng (25712): interferon gamma precursor [K04687]
  Rela (309165): transcription factor p65 [K04735]
  Trpv4 (66026): transient receptor potential cation channel subfamily V member 4 [K04973]
  Kdr (25589): vascular endothelial growth factor receptor 2 precursor [K05098; EC 2.7.10.1]
  Vegfa (83785): vascular endothelial growth factor A isoform 6 precursor [K05448]
  Nfe2l2 (83619): nuclear factor erythroid 2-related factor 2 [K05638]
  Actg1l1 (100361457): actin [K05692]
  Potef-ps1 (120098222): POTE ankyrin domain family member F [K05692]
  Actg1 (287876): actin, cytoplasmic 2 [K05692]
  Actb (81822): actin, cytoplasmic 1 [K05692]
  Src (83805): proto-oncogene tyrosine-protein kinase Src [K05704; EC 2.7.10.2]
  Ptk2 (25614): focal adhesion kinase 1 [K05725; EC 2.7.10.2]
  Sdc1 (25216): syndecan-1 precursor [K06257]
  Cav1 (25404): caveolin-1 isoform alpha [K06278]
  Pecam1 (29583): platelet endothelial cell adhesion molecule precursor [K06471]
  Itga2b (685269): integrin alpha-IIb [K06476]
  Itgav (296456): integrin alpha-V isoform X1 [K06487]
  Icam1 (25464): intercellular adhesion molecule 1 precursor [K06490]
  Itgb3 (29302): integrin beta-3 precursor [K06493]
  Sele (25544): E-selectin precursor [K06494]
  Vcam1 (25361): vascular cell adhesion protein 1 precursor [K06527]
  Cdh5 (307618): cadherin-5 [K06533]
  Prkaa1 (65248): 5'-AMP-activated protein kinase catalytic subunit alpha-1 [K07198; EC 2.7.11.31]
  Prkaa2 (78975): 5'-AMP-activated protein kinase catalytic subunit alpha-2 [K07198; EC 2.7.11.31]
  Ikbkb (84351): inhibitor of nuclear factor kappa-B kinase subunit beta [K07209; EC 2.7.11.10]
  Ikbkg (309295): NF-kappa-B essential modulator [K07210]
  Rac2 (366957): ras-related C3 botulinum toxin substrate 2 [K07860]
  Rac3 (688319): ras-related C3 botulinum toxin substrate 3 [K07861]
  Nox1 (114243): NADPH oxidase 1 [K08008]
  Cyba (79129): cytochrome b-245 light chain [K08009]
  Ncf2 (364018): neutrophil cytosol factor 2 [K08010]
  Ncf1 (114553): neutrophil cytosolic factor 1 [K08011]
  Gpc1 (58920): glypican-1 precursor [K08107]
  Mef2a (309957): myocyte-specific enhancer factor 2A [K09260]
  Hsp90b1 (362862): endoplasmin precursor [K09487]
  Keap1 (117519): kelch-like ECH-associated protein 1 [K10456]
  Sumo2l1 (108351070): small ubiquitin-related modifier 2-like [K12160]
  120095693: small ubiquitin-related modifier 2-like [K12160]
  120102380: small ubiquitin-related modifier 1-like [K12160]
  Sumo1 (301442): small ubiquitin-related modifier 1 [K12160]
  Sumo3 (499417): small ubiquitin-related modifier 3 [K12160]
  Sumo4 (682787): small ubiquitin-related modifier 2 [K12160]
  Sumo2 (690244): small ubiquitin-related modifier 2 [K12160]
  Nppc (114593): C-type natriuretic peptide precursor [K12336]
  Arhgef2 (310635): rho guanine nucleotide exchange factor 2 [K12791]
  Cav2 (363425): caveolin-2 [K12958]
  Cav3 (29161): caveolin-3 [K12959]
  Nos3 (24600): nitric oxide synthase, endothelial [K13242; EC 1.14.13.39]
  Bmpr1b (310914): bone morphogenetic protein receptor type-1B [K13578; EC 2.7.11.30]
  Acvr2b (25366): activin receptor type-2B precursor [K13596; EC 2.7.11.30]
  Sqstm1 (113894): sequestosome-1 isoform 1 [K14381]
  Ccl2 (24770): C-C motif chemokine 2 precursor [K14624]
  Ccl12 (287562): chemokine (C-C motif) ligand 12 precursor [K14624]
  Pias4 (362827): E3 SUMO-protein ligase PIAS4 [K16065; EC 2.3.2.27]
  Sdc2 (25615): syndecan-2 precursor [K16336]
  Sdc4 (24771): syndecan-4 precursor [K16338]
  Edn1 (24323): endothelin-1 preproprotein [K16366]
  Mir10a (100313996): rno-miR-10a-5p [K16864]
  Mir10b (100314226): rno-miR-10b-5p [K16864]
  Pdgfb (24628): platelet-derived growth factor subunit B precursor [K17386]
  Klf2 (306330): Krueppel-like factor 2 [K17845]
  Prkcz (25522): protein kinase C zeta type [K18952; EC 2.7.11.13]
  Dusp1 (114856): dual specificity protein phosphatase 1 [K21278; EC 3.1.3.16, 3.1.3.48]
  100911464: glutathione S-transferase P-like [K23790; EC 2.5.1.18]
  Gstp1 (24426): glutathione S-transferase P [K23790; EC 2.5.1.18]
  Gstp3 (293656): uncharacterized protein LOC293656 [K23790; EC 2.5.1.18]

The pathway described above: Fluid shear stress and atherosclerosis - Rattus norvegicus (rat)
KEGG pathway rno05418
Class: Human Diseases > Cardiovascular disease

Shear stress represents the frictional force that the flow of blood exerts at the endothelial surface of the vessel wall and plays a central role in vascular biology and contributes to the progress of atherosclerosis. Sustained laminar flow with high shear stress upregulates expressions of endothelial cell (EC) genes and proteins that are protective against atherosclerosis. The key shear stress-induced transcription factors that govern the expression of these genes are Kruppel-like factor 2 (KLF2) and nuclear factor erythroid 2-like 2 (Nrf2). On the other hand, disturbed flow with associated reciprocating, low shear stress generally upregulates the EC genes and proteins that promote oxidative and inflammatory states in the artery wall, resulting in atherogenesis. Important transcriptional events that reflect this condition of ECs in disturbed flow include the activation of activator protein 1 (AP-1) and nuclear factor kappaB (NF-kappaB).
